# Nucleotide metabolism > deoxynucleotides > catabolism

Organism: Oryza alta
Source: MapMan bin assignment (PLAZA 5.0)

Nucleotide metabolism > deoxynucleotides > catabolism > dCMP deaminase (2):
GWHGAZTO005225, GWHGAZTO057569

Nucleotide metabolism > deoxynucleotides > catabolism > deoxyuridine triphosphatase (DUT) (1):
GWHGAZTO075868

Nucleotide metabolism > deoxynucleotides > catabolism > deoxyguanidine triphosphatase (VEN4) (3):
GWHGAZTO041563, GWHGAZTO041564, GWHGAZTO052965

Identifier: 6.3.3
Parent bin: Nucleotide metabolism > deoxynucleotides
Child terms with annotated genes: Nucleotide metabolism > deoxynucleotides > catabolism > dCMP deaminase (2); Nucleotide metabolism > deoxynucleotides > catabolism > deoxyuridine triphosphatase (DUT) (1); Nucleotide metabolism > deoxynucleotides > catabolism > deoxyguanidine triphosphatase (VEN4) (3)
